One subsystem of EMBL GEMs Salinicoccus luteus DSM 17002, a genome-scale metabolic model of Salinicoccus luteus DSM 17002: 11 reactions and 15 genes.
The model file names no subsystems; reactions are grouped by the subsystem or pathway that their identifiers have in BiGG, VMH, KEGG or MetaCyc, so a group may be only a fragment of its pathway.

- D-Glucose 6-phosphate + NADP+ <-> 6-phospho-D-glucono-1,5-lactone + H+ + NADPH in the cytosol. Glucose 6-phosphate dehydrogenase (EC 1.1.1.49), encoded by WP_031544918.1.
- 6-phospho-D-glucono-1,5-lactone + H2O -> 6-Phospho-D-gluconate + H+ in the cytosol. 6-phosphogluconolactonase (EC 3.1.1.31), encoded by WP_031546585.1.
- 6-Phospho-D-gluconate -> 2-Dehydro-3-deoxy-D-gluconate 6-phosphate + H2O in the cytosol. 6-phosphogluconate dehydratase (EC 4.2.1.12), encoded by WP_031546849.1.
- 2-Dehydro-3-deoxy-D-gluconate 6-phosphate -> Glyceraldehyde 3-phosphate + Pyruvate in the cytosol. 2-dehydro-3-deoxy-phosphogluconate aldolase (EC 4.1.2.55), encoded by WP_031545794.1.
- Glyceraldehyde 3-phosphate + Sedoheptulose 7-phosphate <-> D-Erythrose 4-phosphate + D-Fructose 6-phosphate in the cytosol. Transaldolase (EC 2.2.1.2), encoded by WP_031545272.1.
- D-Erythrose 4-phosphate + D-Xylulose 5-phosphate <-> D-Fructose 6-phosphate + Glyceraldehyde 3-phosphate in the cytosol. Transketolase (EC 2.2.1.1), encoded by WP_031548060.1 or WP_031548712.1 or (WP_031545661.1 and WP_031545663.1).
- Alpha-D-Ribose 5-phosphate + D-Xylulose 5-phosphate <-> Glyceraldehyde 3-phosphate + Sedoheptulose 7-phosphate in the cytosol. Transketolase (EC 2.2.1.1), encoded by WP_031548060.1 or WP_031548712.1 or (WP_031545661.1 and WP_031545663.1).
- 6-Phospho-D-gluconate + NADP+ -> CO2 + NADPH + D-Ribulose 5-phosphate in the cytosol. Phosphogluconate dehydrogenase (EC 1.1.1.44), encoded by WP_031544922.1.
- D-Ribulose 5-phosphate <-> D-Xylulose 5-phosphate in the cytosol. Ribulose 5-phosphate 3-epimerase (EC 5.1.3.1), encoded by WP_031548517.1.
- Alpha-D-Ribose 5-phosphate <-> D-Ribulose 5-phosphate in the cytosol. Ribose-5-phosphate isomerase (EC 5.3.1.6), encoded by WP_031545257.1 or WP_031546113.1 or WP_031548056.1.
- D-Glucose 6-phosphate <-> Beta D glucose 6 phosphate in the cytosol. Glucose 6 phosphate isomerase (EC 5.3.1.9), encoded by WP_031547350.1.

Genes: WP_031545794.1, WP_031546849.1, WP_031544918.1, WP_031547350.1, WP_031544922.1, WP_031546585.1, WP_031548517.1, WP_031545257.1, WP_031546113.1, WP_031548056.1, WP_031545272.1, WP_031548060.1, WP_031548712.1, WP_031545661.1, WP_031545663.1

Subsystem: Pentose phosphate pathway